# Carbapenem biosynthesis - Coraliomargarita akajimensis
KEGG pathway caa00332
Organism: Coraliomargarita akajimensis (Prokaryotes > Bacteria > Verrucomicrobiota > Coraliomargarita)
Derived from the reference map by orthology, which does not show that the pathway is active here.
Class: Metabolism > Biosynthesis of other secondary metabolites

Carbapenems are broad-spectrum beta-lactam antibiotics, which are often considered as the antibiotics of last resort. A naturally occurring carbapenem, thienamycin, was first discovered in Streptomyces cattleya. This diagram shows how a simple carbapenem, carbapenem-3-carboxylate, is synthesized from malonyl-CoA and pyrroline-5-carboxylate. For structurally complex carbapenems, such as thienamycin, olivanic acid, epi-thienamycin and carbapenems of the OA-6129 group, uncertainty remains about the mechanism and timing for the inversion of the C-5 carbapenam bridgehead, the desaturation of the C-2/C-3 bond and the attachment of the C-2 and C-6 side chains.

## Reactions
  L-Glutamate => L-Glutamyl 5-phosphate. ATP + L-Glutamate <=> ADP + L-Glutamyl 5-phosphate (R00239, EC 2.7.2.11). Catalysed by glutamate 5-kinase: Caka_2854.
  L-Glutamyl 5-phosphate => L-Glutamate 5-semialdehyde. L-Glutamate 5-semialdehyde + Orthophosphate + NADP+ <=> L-Glutamyl 5-phosphate + NADPH + H+ (R03313, EC 1.2.1.41). Catalysed by glutamate-5-semialdehyde dehydrogenase: Caka_1110.
